A KEGG organism pathway
Organism: Desulfobacula toluolica (Prokaryotes > Bacteria > Thermodesulfobacteriota > Desulfobacula)
Derived from the reference map by orthology, which does not show that the pathway is active here.

Reaction sequence 1
Step 1: L-Ornithine <=> L-Glutamate 5-semialdehyde. L-Ornithine + 2-Oxoglutarate <=> L-Glutamate 5-semialdehyde + L-Glutamate (R00667, EC 2.6.1.13). Catalysed by ornithine--oxo-acid transaminase: rocD (TOL2_C41150).
Step 2: L-Glutamate 5-semialdehyde <=> (S)-1-Pyrroline-5-carboxylate. L-Glutamate 5-semialdehyde <=> (S)-1-Pyrroline-5-carboxylate + H2O (R03314). Non-enzymatic.
Step 3: (S)-1-Pyrroline-5-carboxylate <=> L-Proline. L-Proline + NAD+ <=> (S)-1-Pyrroline-5-carboxylate + NADH + H+ (R01248, EC 1.5.1.2). Catalysed by pyrroline-5-carboxylate reductase: proC (TOL2_C02550). Alternatively: L-Proline + NADP+ <=> (S)-1-Pyrroline-5-carboxylate + NADPH + H+ (R01251, EC 1.5.1.2). Catalysed by pyrroline-5-carboxylate reductase: proC.
Step 4: L-Proline => (S)-1-Pyrroline-5-carboxylate. L-Proline + Quinone <=> (S)-1-Pyrroline-5-carboxylate + Hydroquinone (R01253, EC 1.5.5.2). Catalysed by proline dehydrogenase: putA (TOL2_C03260).

Reaction sequence 2
Step 1: L-Glutamate => L-Glutamyl 5-phosphate. ATP + L-Glutamate <=> ADP + L-Glutamyl 5-phosphate (R00239, EC 2.7.2.11). Catalysed by glutamate 5-kinase: proB (TOL2_C19050).
Step 2: L-Glutamyl 5-phosphate => L-Glutamate 5-semialdehyde. L-Glutamate 5-semialdehyde + Orthophosphate + NADP+ <=> L-Glutamyl 5-phosphate + NADPH + H+ (R03313, EC 1.2.1.41). Catalysed by glutamate-5-semialdehyde dehydrogenase: proA (TOL2_C19040).
Step 3: L-Glutamate 5-semialdehyde <=> (S)-1-Pyrroline-5-carboxylate. L-Glutamate 5-semialdehyde <=> (S)-1-Pyrroline-5-carboxylate + H2O (R03314). Non-enzymatic.
Step 4: (S)-1-Pyrroline-5-carboxylate <=> L-Proline. Reaction R01251 (proC), as in step 3 of reaction sequence 1.

Reaction sequence 3 (genes listed for only part of it)
Step 1: L-Arginine => Agmatine. L-Arginine <=> Agmatine + CO2 (R00566, EC 4.1.1.19). Catalysed by arginine decarboxylase: speA (TOL2_C01100).
Step 2: Agmatine => Putrescine. Reaction R01157. No gene is listed for this step.
Step 3: New starting compound: S-Adenosyl-L-methionine => S-Adenosylmethioninamine. S-Adenosyl-L-methionine + H+ <=> S-Adenosylmethioninamine + CO2 (R00178, EC 4.1.1.50). Catalysed by S-adenosylmethionine decarboxylase: speH (TOL2_C19140).
Step 4: S-Adenosylmethioninamine + Putrescine => Spermidine. S-Adenosylmethioninamine + Putrescine <=> 5'-Methylthioadenosine + Spermidine (R01920, EC 2.5.1.16). Catalysed by spermidine synthase: speE (TOL2_C03120), speE2 (TOL2_C19150).

Further reactions
  N-Acetylputrescine => N4-Acetylaminobutanal. N-Acetylputrescine + H2O + Oxygen <=> N4-Acetylaminobutanal + Ammonia + Hydrogen peroxide (R04025, EC 1.4.3.4). Catalysed by monoamine oxidase: TOL2_C26700.
  N-Carbamoylputrescine => Putrescine. N-Carbamoylputrescine + H2O <=> Putrescine + CO2 + Ammonia (R01152, EC 3.5.1.53). Catalysed by N-carbamoylputrescine amidase: TOL2_C01990.
  Agmatine => N1-[(S)-3-amino-3-carboxypropyl]agmatine. N1-[(S)-3-amino-3-carboxypropyl]agmatine + NADP+ + H2O <=> Agmatine + L-Aspartate 4-semialdehyde + NADPH + H+ (R13291, EC 1.5.1.55). Catalysed by carboxyaminopropylagmatine dehydrogenase: lys1 (TOL2_C01090).
  N1-[(S)-3-amino-3-carboxypropyl]agmatine => N1-(3-Aminopropyl)agmatine. N1-[(S)-3-amino-3-carboxypropyl]agmatine <=> N1-(3-Aminopropyl)agmatine + CO2 (R13284, EC 4.1.1.127). Catalysed by carboxyaminopropylagmatine decarboxylase: LysA (TOL2_C01080).
  N1-(3-Aminopropyl)agmatine => Urea + Spermidine. N1-(3-Aminopropyl)agmatine + H2O <=> Spermidine + Urea (R10347, EC 3.5.3.24). Catalysed by N1-aminopropylagmatine ureohydrolase: speB (TOL2_C01070).
  L-1-Pyrroline-3-hydroxy-5-carboxylate => Hydroxyproline. Hydroxyproline + NAD+ <=> L-1-Pyrroline-3-hydroxy-5-carboxylate + NADH + H+ (R03291, EC 1.5.1.2). Catalysed by pyrroline-5-carboxylate reductase: proC.
  L-1-Pyrroline-3-hydroxy-5-carboxylate => Hydroxyproline. Hydroxyproline + NADP+ <=> L-1-Pyrroline-3-hydroxy-5-carboxylate + NADPH + H+ (R03293, EC 1.5.1.2). Catalysed by pyrroline-5-carboxylate reductase: proC.
  L-erythro-4-Hydroxyglutamate => (4R)-4-Hydroxy-2-oxoglutarate. L-erythro-4-Hydroxyglutamate + 2-Oxoglutarate <=> (4R)-4-Hydroxy-2-oxoglutarate + L-Glutamate (R05052, EC 2.6.1.1). Catalysed by aspartate aminotransferase: aspC (TOL2_C15100).

Name of this pathway: Arginine and proline metabolism - Desulfobacula toluolica
KEGG pathway dto00330
Class: Metabolism > Amino acid metabolism

Modules complete in this genome
  Proline biosynthesis, glutamate => proline (M00015)
  Proline metabolism (M00972)
